Organism: Marchantia polymorpha
Source: MapMan bin assignment (PLAZA 5.0)

Genes assigned to this bin (3):
- Mapoly0013s0136
- Mapoly0072s0100
- Mapoly0102s0015

MapMan bin: Protein modification > phosphorylation > TKL protein kinase superfamily > protein kinase (LRR-VII)
Identifier: 18.4.1.7
Parent bin: Protein modification > phosphorylation > TKL protein kinase superfamily
